Set: KEGG_3-HYDROXYACYL-[ACYL-CARRIER-PROTEIN]_DEHYDRATASE
Species: Populus trichocarpa
Database: PlantGSEA
Description: 3-hydroxyacyl-[acyl-carrier-protein] dehydratase

Genes (1):
- Potri.003G020300
